L-leucine degradation in Leishmania martiniquensis

Class: Amino-acid degradation. Proteins placed by automatic annotation (unreviewed entries).

Sub-pathway: (S)-3-hydroxy-3-methylglutaryl-CoA from 3-isovaleryl-CoA
Step 2 of 3: methylcrotonoyl-CoA carboxylase (EC 6.4.1.4). Genes: LSCM1_06572 (A0A836HUZ9)
  3-methylbut-2-enoyl-CoA + hydrogencarbonate + ATP = 3-methyl-(2E)-glutaconyl-CoA + ADP + phosphate + H(+) [RHEA:13589]
